One subsystem of EMBL GEMs Massilia alkalitolerans DSM 17462, a genome-scale metabolic model of Massilia alkalitolerans DSM 17462: 3 reactions and 3 genes.
The model file names no subsystems; reactions are grouped by the subsystem or pathway that their identifiers have in BiGG, VMH, KEGG or MetaCyc, so a group may be only a fragment of its pathway.

1. D Fructose 1 phosphate D glyceraldehyde 3 phosphate lyase, EC 4.1.2.13
   D-Fructose 1-phosphate <-> Dihydroxyacetone phosphate + D-Glyceraldehyde  (cytosol)
   Genes: WP_027865451.1

2. Mannose 1 phosphate guanylyltransferase, EC 2.7.7.13
   GTP + H+ + D-Mannose 1-phosphate -> GDP-D-mannose + Diphosphate  (cytosol)
   Genes: WP_027864749.1 or WP_027866524.1

3. D sorbitol dehydrogenase  D fructose producing, EC 1.1.1.15
   Nicotinamide adenine dinucleotide + D-Sorbitol -> D-Fructose + H+ + Nicotinamide adenine dinucleotide - reduced  (cytosol)

Subsystem: Fructose and mannose metabolism